Hyaluronan biosynthesis in Struthio camelus australis

Class: Glycan biosynthesis. Proteins placed by automatic annotation (unreviewed entries).

Member: hyaluronan synthase (EC 2.4.1.212). Genes: N308_09591 (A0A093H4D7)
  [hyaluronan](n) + UDP-N-acetyl-alpha-D-glucosamine = N-acetyl-beta-D-glucosaminyl-(1->4)-[hyaluronan](n) + UDP + H(+) [RHEA:20465]
  N-acetyl-beta-D-glucosaminyl-(1->4)-[hyaluronan](n) + UDP-alpha-D-glucuronate = [hyaluronan](n+1) + UDP + H(+) [RHEA:12528]
